Organism: Thermococcus celericrescens. Proteins placed by automatic annotation (unreviewed entries).

Sub-pathway: L-seryl-tRNA(Sec) from L-serine and tRNA(Sec)
Step 1 of 1: serine--tRNA ligase (EC 6.1.1.11). Genes: serS (APY94_04840, A0A100XY67)
  tRNA(Sec) + L-serine + ATP = L-seryl-tRNA(Sec) + AMP + diphosphate + H(+) [RHEA:42580]
  tRNA(Ser) + L-serine + ATP = L-seryl-tRNA(Ser) + AMP + diphosphate + H(+) [RHEA:12292]

Pathway: selenocysteinyl-tRNA(Sec) biosynthesis (aminoacyl-trna biosynthesis) in Thermococcus celericrescens.
